Gut microbiome atlas model msp_0951: alpha-Linolenic acid metabolism
Organism: unclassified Alistipes (metagenomic species pangenome msp_0951)
3 reactions.
The model file names no subsystems; reactions are grouped by the subsystem or pathway that their identifiers have in BiGG, VMH, KEGG or MetaCyc, so a group may be only a fragment of its pathway.

reaction | equation | compartment | EC | gene rule | PMID
rxn07679 | H2O + trans-2-Enoyl-OPC8-CoA → 3-Hydroxy-OPC8-CoA | cytosol | 4.2.1.17, 4.2.1.74 | - | -
rxn07683 | H2O + trans-2-Enoyl-OPC6-CoA → 3-Hydroxy-OPC6-CoA | cytosol | 4.2.1.17, 4.2.1.74 | - | -
rxn07687 | H2O + trans-2-Enoyl-OPC4-CoA → 3-Hydroxy-OPC4-CoA | cytosol | 4.2.1.17, 4.2.1.74 | - | -